# beta-Lactam resistance - Pseudothermotoga hypogea
KEGG pathway phy01501
Organism: Pseudothermotoga hypogea (Prokaryotes > Bacteria > Thermotogota > Pseudothermotoga)
Genes are placed on KEGG's reference pathway by orthology. The organism may not use every step.
Only part of this genome's gene assignments is listed here.
Class: Human Diseases > Drug resistance: antimicrobial

The beta-lactam antibiotics are the most widely used group of antibiotics, which exert their effect by interfering with the structural crosslinking of peptidoglycans in bacterial cell walls. Over the past decades, a rapid increase in the number of beta-lactam-resistant clinical isolates is observed. Bacterial resistance to beta-lactam antibiotics can be achieved by any of the following strategies: producing inactivating enzymes called beta-lactamases, altering the beta-lactam targets of penicillin-binding proteins (PBPs), reducing transport of beta-lactams into the periplasmic space via changes in porins, and using the mechanisms for exclusion of beta-lactams by way of efflux pumps. Resistance may result from intrinsic properties of organisms, through gene mutations, and through plasmid- and transposon-specified genes.

[Interactions and regulation (reference wiring, genes placed by orthology)]
- beta-Lactam antibiotics inhibits AJ81_05290 [mrcA], AJ81_03515 [mrdA] and AJ81_09375 [ftsI].

[Genes]
- AJ81_05080: glycoside hydrolase [K01207; EC 3.2.1.52]
- AJ81_05230: glycoside hydrolase family 3 [K01207; EC 3.2.1.52]
- AJ81_09375: peptidoglycan glycosyltransferase [K03587; EC 3.4.16.4]
- AJ81_05290: penicillin-binding protein [K05366; EC 2.4.99.28, 3.4.16.4]
- AJ81_03515: penicillin-binding protein [K05515; EC 3.4.16.4]
